Riboflavin metabolism - Acetoanaerobium sticklandii
KEGG pathway cst00740
Organism: Acetoanaerobium sticklandii (Prokaryotes > Bacteria > Clostridia > Acetoanaerobium)
Derived from the reference map by orthology, which does not show that the pathway is active here.
Class: Metabolism > Metabolism of cofactors and vitamins

Riboflavin biosynthesis, plants and bacteria, GTP => riboflavin/FMN/FAD (module M00125, partly present)
1. GTP => 2,5-Diamino-6-(5-phospho-D-ribosylamino)pyrimidin-4(3H)-one. GTP + 4 H2O <=> Formate + 2,5-Diamino-6-(5-phospho-D-ribosylamino)pyrimidin-4(3H)-one + 2 Orthophosphate (R00425, EC 3.5.4.25). Catalysed by 3,4-dihydroxy 2-butanone 4-phosphate synthase / GTP cyclohydrolase II: CLOST_0412.
2. 2,5-Diamino-6-(5-phospho-D-ribosylamino)pyrimidin-4(3H)-one => 5-Amino-6-(5'-phosphoribosylamino)uracil. 2,5-Diamino-6-(5-phospho-D-ribosylamino)pyrimidin-4(3H)-one + H2O <=> 5-Amino-6-(5'-phosphoribosylamino)uracil + Ammonia (R03459, EC 3.5.4.26). Catalysed by diaminohydroxyphosphoribosylaminopyrimidine deaminase / 5-amino-6-(5-phosphoribosylamino)uracil reductase: ribD (CLOST_0410).
3. 5-Amino-6-(5'-phosphoribosylamino)uracil => 5-Amino-6-(5'-phospho-D-ribitylamino)uracil. 5-Amino-6-(5'-phospho-D-ribitylamino)uracil + NADP+ <=> 5-Amino-6-(5'-phosphoribosylamino)uracil + NADPH + H+ (R03458, EC 1.1.1.193). Catalysed by diaminohydroxyphosphoribosylaminopyrimidine deaminase / 5-amino-6-(5-phosphoribosylamino)uracil reductase: ribD.
4. 5-Amino-6-(5'-phospho-D-ribitylamino)uracil => 5-Amino-6-(1-D-ribitylamino)uracil. Reaction R07280. No gene is listed for this step.
5. New starting compound: D-Ribulose 5-phosphate => L-3,4-Dihydroxybutan-2-one 4-phosphate. D-Ribulose 5-phosphate <=> L-3,4-Dihydroxybutan-2-one 4-phosphate + Formate (R07281, EC 4.1.99.12). Catalysed by 3,4-dihydroxy 2-butanone 4-phosphate synthase / GTP cyclohydrolase II: CLOST_0412.
6. 5-Amino-6-(1-D-ribitylamino)uracil + L-3,4-Dihydroxybutan-2-one 4-phosphate => 6,7-Dimethyl-8-(D-ribityl)lumazine. 5-Amino-6-(1-D-ribitylamino)uracil + L-3,4-Dihydroxybutan-2-one 4-phosphate <=> 6,7-Dimethyl-8-(D-ribityl)lumazine + 2 H2O + Orthophosphate (R04457, EC 2.5.1.78). Catalysed by 6,7-dimethyl-8-ribityllumazine synthase: ribE (CLOST_0413).
7. 6,7-Dimethyl-8-(D-ribityl)lumazine => Riboflavin. 2 6,7-Dimethyl-8-(D-ribityl)lumazine <=> Riboflavin + 5-Amino-6-(1-D-ribitylamino)uracil (R00066, EC 2.5.1.9). Catalysed by riboflavin synthase: ribE (CLOST_0411).
8. Riboflavin => FMN. ATP + Riboflavin <=> ADP + FMN (R00549, EC 2.7.1.26). Catalysed by riboflavin kinase / FMN adenylyltransferase: CLOST_1686.
9. FMN => FAD. ATP + FMN <=> Diphosphate + FAD (R00161, EC 2.7.7.2). Catalysed by riboflavin kinase / FMN adenylyltransferase: CLOST_1686.

Further reactions
  FMN => Reduced FMN. Reduced FMN + NAD+ <=> FMN + NADH + H+ (R05705, EC 1.5.1.39). Catalysed by FMN reductase [NAD(P)H]: ycnD (CLOST_2291).
  FMN => Reduced FMN. Reduced FMN + NADP+ <=> FMN + NADPH + H+ (R05706, EC 1.5.1.39). Catalysed by FMN reductase [NAD(P)H]: ycnD.
  Dimethylallyl diphosphate => Dimethylallyl phosphate. Dimethylallyl diphosphate + H2O <=> Dimethylallyl phosphate + Orthophosphate (R12896, EC 3.6.1.-). Catalysed by ADP-ribose diphosphatase: nudF (CLOST_1334).
  Prenol => Dimethylallyl phosphate. Prenol + ATP <=> Dimethylallyl phosphate + ADP (R12897, EC 2.7.1.-). Catalysed by hydroxyethylthiazole kinase: thiM (CLOST_2009).

Compounds on the reference map, across all species
FAD; GTP; FMN; D-Ribulose 5-phosphate; Dimethylallyl diphosphate; Riboflavin; Ribitol; Reduced riboflavin; 5-Amino-6-(5'-phosphoribosylamino)uracil; 2,5-Diamino-6-(5-phospho-D-ribosylamino)pyrimidin-4(3H)-one; FADH2; Prenol; Lumichrome; Reduced FMN; Dimethylbenzimidazole; 6,7-Dimethyl-8-(D-ribityl)lumazine; 5-Amino-6-(5'-phospho-D-ribitylamino)uracil; 5-Amino-6-(1-D-ribitylamino)uracil; 7-Hydroxy-6-methyl-8-ribityllumazine; L-3,4-Dihydroxybutan-2-one 4-phosphate; 2-Amino-5-formylamino-6-(5-phospho-D-ribosylamino)pyrimidin-4(3H)-one; 2,5-Diamino-6-(5-phospho-D-ribitylamino)pyrimidin-4(3H)-one; Dimethylallyl phosphate; Prenylated FMNH2

Related pathways
  Pentose phosphate pathway; Pentose and glucuronate interconversions; Purine metabolism; Porphyrin metabolism; Terpenoid backbone biosynthesis
